SRR22360817_bin.21 (ParkinsonLab/Chicken_microbiome): octane oxidation
Organism: Candidatus Gallimonas intestinavium
33 reactions and 1 gene.

reaction | equation | compartment | EC | gene rule | PMID
Butanoate:CoA ligase (AMP-forming) | ATP + CoA + Butyrate => H+ + AMP + PPi + Butyryl-CoA | cytosol | 6.2.1.2, 6.2.1.3 | k141_139672_25353_26813 | -
Palmitate:CoA ligase (AMP-forming) | ATP + CoA + Palmitate => H+ + AMP + PPi + Palmitoyl-CoA | cytosol | 6.2.1.2, 6.2.1.3 | k141_139672_25353_26813 | -
FACOAL140(ISO) | ATP + CoA + fa1 => AMP + PPi + fa1coa | cytosol | 6.2.1.2, 6.2.1.3 | k141_139672_25353_26813 | -
FACOAL150(anteiso) | ATP + CoA + fa4 => AMP + PPi + fa4coa | cytosol | 6.2.1.2, 6.2.1.3 | k141_139672_25353_26813 | -
FACOAL150(ISO) | ATP + CoA + fa3 => AMP + PPi + fa3coa | cytosol | 6.2.1.2, 6.2.1.3 | k141_139672_25353_26813 | -
FACOAL160(ISO) | ATP + CoA + fa6 => AMP + PPi + fa6coa | cytosol | 6.2.1.2, 6.2.1.3 | k141_139672_25353_26813 | -
FACOAL170(anteiso) | ATP + CoA + fa12 => AMP + PPi + fa12coa | cytosol | 6.2.1.2, 6.2.1.3 | k141_139672_25353_26813 | -
FACOAL170(ISO) | ATP + CoA + fa11 => AMP + PPi + fa11coa | cytosol | 6.2.1.2, 6.2.1.3 | k141_139672_25353_26813 | -
acyl-coenzyme A ligase | ATP + CoA + Myristic acid => H+ + AMP + PPi + Myristoyl-CoA | cytosol | 6.2.1.2, 6.2.1.3 | k141_139672_25353_26813 | -
fatty-acid-CoA ligase (decanoate transport via vectoral Co-A coupling) | ATP [cytosol] + CoA [cytosol] + H+ [extracellular space] + Decanoate [extracellular space] => 2 H+ [cytosol] + AMP [cytosol] + PPi [cytosol] + Decanoyl-CoA [cytosol] | several | 6.2.1.2, 6.2.1.3 | k141_139672_25353_26813 | -
fatty-acid-CoA ligase (dodecanoate transport via vectoral Co-A coupling) | ATP [cytosol] + CoA [cytosol] + H+ [extracellular space] + ddca [extracellular space] => 2 H+ [cytosol] + AMP [cytosol] + PPi [cytosol] + Lauroyl-CoA [cytosol] | several | 6.2.1.2, 6.2.1.3 | k141_139672_25353_26813 | -
fatty-acid-CoA ligase (tetradecanoate transport via vectoral Co-A coupling) | ATP [cytosol] + CoA [cytosol] + H+ [extracellular space] + Myristic acid [extracellular space] => 2 H+ [cytosol] + AMP [cytosol] + PPi [cytosol] + Myristoyl-CoA [cytosol] | several | 6.2.1.2, 6.2.1.3 | k141_139672_25353_26813 | -
fatty-acid-CoA ligase (tetradecenoate transport via vectoral Co-A coupling) | ATP [cytosol] + CoA [cytosol] + H+ [extracellular space] + tetradecenoate [extracellular space] => H+ [cytosol] + AMP [cytosol] + PPi [cytosol] + Tetradecenoyl-CoA [cytosol] | several | 6.2.1.2, 6.2.1.3 | k141_139672_25353_26813 | -
fatty-acid-CoA ligase (hexadecanoate transport via vectoral Co-A coupling) | ATP [cytosol] + CoA [cytosol] + H+ [extracellular space] + Palmitate [extracellular space] => 2 H+ [cytosol] + AMP [cytosol] + PPi [cytosol] + Palmitoyl-CoA [cytosol] | several | 6.2.1.2, 6.2.1.3 | k141_139672_25353_26813 | -
fatty-acid-CoA ligase (hexadecenoate transport via vectoral Co-A coupling) | ATP [cytosol] + CoA [cytosol] + H+ [extracellular space] + hexadecenoate [extracellular space] => H+ [cytosol] + AMP [cytosol] + PPi [cytosol] + Hexadecenoyl-CoA [cytosol] | several | 6.2.1.2, 6.2.1.3 | k141_139672_25353_26813 | -
fatty-acid-CoA ligase (octadecanoate transport via vectoral Co-A coupling) | ATP [cytosol] + CoA [cytosol] + H+ [extracellular space] + ocdca [extracellular space] => 2 H+ [cytosol] + AMP [cytosol] + PPi [cytosol] + strcoa [cytosol] | several | 6.2.1.2, 6.2.1.3 | k141_139672_25353_26813 | -
fatty-acid-CoA ligase (octadecenoate transport via vectoral Co-A coupling) | ATP [cytosol] + CoA [cytosol] + H+ [extracellular space] + octadecenoate [extracellular space] => H+ [cytosol] + AMP [cytosol] + PPi [cytosol] + Octadecenoyl-CoA [cytosol] | several | 6.2.1.2, 6.2.1.3 | k141_139672_25353_26813 | -
fatty-acid-CoA ligase (hexanoate transport via vectoral Co-A coupling) | ATP [cytosol] + CoA [cytosol] + H+ [extracellular space] + Hexanoate [extracellular space] => 2 H+ [cytosol] + AMP [cytosol] + PPi [cytosol] + Hexanoyl-CoA [cytosol] | several | 6.2.1.2, 6.2.1.3 | k141_139672_25353_26813 | -
fatty-acid-CoA ligase (octanoate transport via vectoral Co-A coupling) | ATP [cytosol] + CoA [cytosol] + H+ [extracellular space] + octanoate [extracellular space] => 2 H+ [cytosol] + AMP [cytosol] + PPi [cytosol] + Octanoyl-CoA [cytosol] | several | 6.2.1.2, 6.2.1.3 | k141_139672_25353_26813 | -
octanoyl-CoA ligase | ATP + CoA + octanoate => H+ + AMP + PPi + Octanoyl-CoA | cytosol | 6.2.1.2, 6.2.1.3 | k141_139672_25353_26813 | -
fatty-acid--CoA ligase (octadecynoate) | ATP + CoA + octadecynoate => AMP + PPi + Octadecynoyl-CoA | cytosol | 6.2.1.2, 6.2.1.3 | k141_139672_25353_26813 | -
acyl-coenzyme A ligase | ATP + CoA + ocdca => H+ + AMP + PPi + strcoa | cytosol | 6.2.1.2, 6.2.1.3 | k141_139672_25353_26813 | -
acyl-coenzyme A ligase | ATP + CoA + ddca => H+ + AMP + PPi + Lauroyl-CoA | cytosol | 6.2.1.2, 6.2.1.3 | k141_139672_25353_26813 | -
fatty-acid--CoA ligase (decanoate), peroxisomal | ATP + CoA + Decanoate => H+ + AMP + PPi + Decanoyl-CoA | cytosol | 6.2.1.2, 6.2.1.3 | k141_139672_25353_26813 | -
fatty-acid--CoA ligase (Iso-C16:1) | ATP + CoA + Fatty acid (Iso-C16:1) <=> H+ + AMP + PPi + Iso-C16:1 CoA | cytosol | 6.2.1.2, 6.2.1.3 | k141_139672_25353_26813 | -
fatty-acid--CoA ligase (anteiso-C17:1) | ATP + CoA + Fatty acid (Anteiso-C17:1) <=> H+ + AMP + PPi + Anteiso-C17:1 CoA | cytosol | 6.2.1.2, 6.2.1.3 | k141_139672_25353_26813 | -
fatty-acid--CoA ligase (Iso-C17:1) | ATP + CoA + Fatty acid (Iso-C17:1) <=> H+ + AMP + PPi + Iso-C17:1 CoA | cytosol | 6.2.1.2, 6.2.1.3 | k141_139672_25353_26813 | -
fatty-acid--CoA ligase (Iso-C14:0) | ATP + CoA + fa1 => AMP + PPi + Iso-C14:0 CoA | cytosol | 6.2.1.2, 6.2.1.3 | k141_139672_25353_26813 | -
fatty-acid--CoA ligase (anteiso-C15:0) | ATP + CoA + fa4 => AMP + PPi + Anteiso-C15:0 CoA | cytosol | 6.2.1.2, 6.2.1.3 | k141_139672_25353_26813 | -
fatty-acid--CoA ligase (Iso-C15:0) | ATP + CoA + fa3 => AMP + PPi + Iso-C15:0 CoA | cytosol | 6.2.1.2, 6.2.1.3 | k141_139672_25353_26813 | -
fatty-acid--CoA ligase (Iso-C16:0) | ATP + CoA + fa6 => AMP + PPi + Iso-C16:0 CoA | cytosol | 6.2.1.2, 6.2.1.3 | k141_139672_25353_26813 | -
fatty-acid--CoA ligase (Iso-C17:0) | ATP + CoA + fa11 => AMP + PPi + Iso-C17:0 CoA | cytosol | 6.2.1.2, 6.2.1.3 | k141_139672_25353_26813 | -
acyl coa transferase (c18:1(c9)) | ATP + CoA + Oleate => H+ + AMP + PPi + cis-octadec-9-enoyl-coa | cytosol | 6.2.1.2, 6.2.1.3 | k141_139672_25353_26813 | -